# Vancomycin resistance - Helicobacter pylori 26695
KEGG pathway heo01502
Organism: Helicobacter pylori 26695 (Prokaryotes > Bacteria > Campylobacterota > Helicobacter)
The steps and any description are KEGG's general ones. This genome's genes are matched to them by orthology.
Class: Human Diseases > Drug resistance: antimicrobial

Vancomycin (VCM) is a glycopeptide antibiotic agent that inhibits the synthesis of peptidolgycan in the production of bacterial cell walls. It is active in most Gram-positive bacteria and acts by binding to the D-Ala-D-Ala C-terminus of pentapeptide, thus blocking the addition of subunits to the peptidoglycan backbone. The resistance to VCM was first described among enterococci in the late 1980s in Europe. Subsequently, vancomycin-resistant enteococci (VRE) have been observed in many countries. The genes encoding resistance are carried on plasmids that can tranfer themselves from cell to cell and on tranponsons that can jump from plamids to the chromosome. Up to now, at least six resistance operon types are characterized, namely VanA, VanB, VanC, VanD, VanE and VanG. The VanA and VanB operons are detected on plasmids or in the chromosome, whereas the rest are found in the chromosome. In addition, Streptomyces, which is non-pathogenic, non-glycopeptide-producing actinomycete, also shows high-level resistance to VCM. In Streptomyces, novel genes (vanK and vanJ) are characterized with no counterparts found in the resistance clusters of pathogenic bacteria. The expression of vancomycin resistance pathway is induced by the VanS-VanR two component system, and D-Ala-D-Lac or D-Ala-D-Ser dipsipeptides are formed in place of D-Ala-D-Ala dipeptide. Thus, VCM cannot bind to pentadepsipeptide[D-Lac] or pentadepsipeptide[D-Ser]. The D-Ala-D-Lac variation shows high levels of resistance to VCM, especially in VanA type, wheras the D-Ala-D-Ser variation shows low levels of resistance. The modified pepidoglycan can interact with cross-linking enzymes (PBPs), thus cell wall is successfully formed.

## Genes
* ddl (C694_03790): D-alanyl-alanine synthetase A [K01921; EC 6.3.2.4]
* alr (C694_04845): alanine racemase [K01775; EC 5.1.1.1]
* C694_03800: UDP-MurNac-pentapeptide presynthetase (murF) [K01929; EC 6.3.2.10]
* mraY (C694_02535): phospho-N-acetylmuramoyl-pentapeptide-transferase [K01000; EC 2.7.8.13]
* murG (C694_05965): undecaprenyldiphospho-muramoylpentapeptide beta-N-acetylglucosaminyltransferase [K02563; EC 2.4.1.227]
